Organism: Dyadobacter soli. Proteins placed by automatic annotation (unreviewed entries).

Sub-pathway: 2-dehydro-3-deoxy-D-gluconate from pectin
Step 1 of 5: pectinesterase (EC 3.1.1.11). Genes: SAMN04487996_13722 (A0A1G8CDI5)
  [(1->4)-alpha-D-galacturonosyl methyl ester](n) + n H2O = [(1->4)-alpha-D-galacturonosyl](n) + n methanol + n H(+) [RHEA:22380]
Step 4 of 5: 5-dehydro-4-deoxy-D-glucuronate isomerase (EC 5.3.1.17). Genes: kduI (SAMN04487996_104109, A0A1G7B739)
  5-dehydro-4-deoxy-D-glucuronate = 3-deoxy-D-glycero-2,5-hexodiulosonate [RHEA:23896]

Pathway: pectin degradation (glycan metabolism) in Dyadobacter soli.
